MapMan bin: Solute transport > channels > MIP family > plasma membrane intrinsic protein (PIP)
Species: Saccharum spontaneum
Database: MapMan bin assignment (PLAZA 5.0)
Identifier: 24.3.1.2
Parent bin: Solute transport > channels > MIP family

Genes assigned to this bin (38):
Sspon.01G0017010-1A Sspon.01G0017010-2D Sspon.02G0008960-1A Sspon.02G0008960-2B Sspon.02G0008960-3C Sspon.02G0008960-4D Sspon.02G0019410-1A Sspon.02G0019410-1P Sspon.02G0019410-2C Sspon.02G0019410-2P Sspon.02G0019410-3D Sspon.02G0019410-3P Sspon.02G0019410-4P Sspon.02G0019440-1A Sspon.02G0019440-2B Sspon.02G0019440-3C Sspon.02G0019440-4D Sspon.04G0000460-1A Sspon.04G0000460-2C Sspon.04G0000460-3D Sspon.04G0006710-1A Sspon.04G0006710-1P Sspon.04G0006710-2B Sspon.04G0006710-3C Sspon.04G0006710-4D
Sspon.04G0007950-1A Sspon.04G0007950-1P Sspon.04G0007950-2B Sspon.04G0007950-2P Sspon.04G0007950-3C Sspon.04G0007950-3P Sspon.04G0007950-4D Sspon.04G0021740-1B Sspon.05G0037670-1D Sspon.08G0011460-1A Sspon.08G0011460-2B Sspon.08G0011460-3C Sspon.08G0011460-4D
